A KEGG organism pathway
Organism: Microbulbifer variabilis (Prokaryotes > Bacteria > other Gammaproteobacteria > Microbulbifer)
Projected from a reference pathway through KEGG orthologs, so not all of it need apply to this organism.
Only part of this genome's gene assignments is listed here.

Reactions:
- epsilon-Caprolactone => 6-Hydroxyhexanoic acid. epsilon-Caprolactone + H2O <=> 6-Hydroxyhexanoic acid (R03751, EC 3.1.1.17). Catalysed by gluconolactonase: MJO52_06125, MJO52_09535.
- 5-Carboxy-2-pentenoyl-CoA => (3S)-3-Hydroxyadipyl-CoA. 5-Carboxy-2-pentenoyl-CoA + H2O <=> (3S)-3-Hydroxyadipyl-CoA (R06942, EC 4.2.1.17). Catalysed by 3-hydroxyacyl-CoA dehydrogenase / enoyl-CoA hydratase / 3-hydroxybutyryl-CoA epimerase: MJO52_19410; 3-hydroxyacyl-CoA dehydrogenase / enoyl-CoA hydratase / 3-hydroxybutyryl-CoA epimerase / enoyl-CoA isomerase: fadB (MJO52_07800).
- (3S)-3-Hydroxyadipyl-CoA => 3-Oxoadipyl-CoA. (3S)-3-Hydroxyadipyl-CoA + NAD+ <=> 3-Oxoadipyl-CoA + NADH + H+ (R06941, EC 1.1.1.35). Catalysed by 3-hydroxyacyl-CoA dehydrogenase / enoyl-CoA hydratase / 3-hydroxybutyryl-CoA epimerase: MJO52_19410; 3-hydroxyacyl-CoA dehydrogenase / enoyl-CoA hydratase / 3-hydroxybutyryl-CoA epimerase / enoyl-CoA isomerase: fadB.

This pathway is Caprolactam degradation - Microbulbifer variabilis.
KEGG pathway mvb00930
Class: Metabolism > Xenobiotics biodegradation and metabolism
